One subsystem of EMBL GEMs Marinobacter hydrocarbonoclasticus ATCC 49840, a genome-scale metabolic model of Marinobacter hydrocarbonoclasticus ATCC 49840: 11 reactions and 14 genes.
The model file names no subsystems; reactions are grouped by the subsystem or pathway that their identifiers have in BiGG, VMH, KEGG or MetaCyc, so a group may be only a fragment of its pathway.

1. Acetate kinase, EC 2.7.2.15
   Acetate + ATP ⇌ Acetyl phosphate + ADP  (cytosol)
   Genes: MARHY_RS10195

2. Phosphotransacetylase, EC 2.3.1.8
   Acetyl-CoA + Phosphate ⇌ Acetyl phosphate + CoA  (cytosol)
   Genes: pta

3. Acetyl-CoA synthetase, EC 6.2.1.1
   Acetate + ATP + CoA → Acetyl-CoA + AMP + Diphosphate  (cytosol)
   Genes: MARHY_RS00375 or acs

4. Aldose reductase (acetol)
   Acetol + H+ + NADPH → (S)-Propane-1,2-diol + NADP+  (cytosol)

5. (S)-Malate:(acceptor) oxidoreductase, EC 1.1.5.4
   FAD + L-Malate → FADH2 + Oxaloacetate  (cytosol)
   Genes: mqo

6. Oxaloacetate decarboxylase, EC 4.1.1.3
   H+ + Oxaloacetate → CO2 + Pyruvate  (cytosol)
   Genes: MARHY_RS07055 or oadA

7. D-lactate dehydrogenase, EC 1.1.1.28
   D-Lactate + NAD+ ⇌ H+ + NADH + Pyruvate  (cytosol)
   Genes: MARHY_RS18075

8. Pyruvate decarboxylase, EC 4.1.1.1
   H+ + Pyruvate → Acetaldehyde + CO2  (cytosol)
   Genes: MARHY_RS07765

9. Alcohol dehydrogenase  reverse rxn  acetaldehyde   ethanol, EC 1.1.1.71
   Acetaldehyde + H+ + NADH → Ethanol + NAD+  (cytosol)
   Genes: MARHY_RS10590 or acuI

10. Alcohol dehydrogenase (ethanol), EC 1.1.1.71
   Ethanol + NAD+ ⇌ Acetaldehyde + H+ + NADH  (cytosol)
   Genes: MARHY_RS10590 or ercA or acuI or MARHY_RS01295 or WP_041654585.1

11. D-Lactaldehyde NAD+ oxidoreductase (glutathione-formylating)
   Reduced glutathione + D-Lactaldehyde + NAD+ ⇌ H+ + (R)-S-Lactoylglutathione + NADH  (cytosol)
   Genes: MARHY_RS01295

Genes: MARHY_RS10195, MARHY_RS00375, acs, MARHY_RS10590, acuI, ercA, MARHY_RS01295, WP_041654585.1, mqo, MARHY_RS18075, MARHY_RS07055, oadA, pta, MARHY_RS07765

Subsystem: Pyruvate metabolism